One subsystem of AGORA2 Escherichia coli ERR2221222, a genome-scale metabolic model of Escherichia coli ERR2221222, version 2.01: 15 reactions and 9 genes.

1. dihydrodipicolinate synthase, EC 4.3.3.7
   L-Aspartate 4-semialdehyde + Pyruvate → 2,3-Dihydrodipicolinate + 2 Water + proton  (cytosol)
   MetaNetX MNXR1557

2. Dihydrodipicolinate reductase (NADPH), reversible, EC 1.3.1.26
   2,3-Dihydrodipicolinate + proton + Nicotinamide adenine dinucleotide phosphate - reduced ⇌ Nicotinamide adenine dinucleotide phosphate + 2,3,4,5-Tetrahydrodipicolinate  (cytosol)

3. tetrahydrodipicolinate succinylase, EC 2.3.1.117
   Water + Succinyl-CoA + 2,3,4,5-Tetrahydrodipicolinate → Coenzyme A + N-Succinyl-2-L-amino-6-oxoheptanedioate  (cytosol)
   Genes: ERR2221222.contigs.RAST.CDS.3819
   MetaNetX MNXR5036

4. succinyldiaminopimelate transaminase, EC 2.6.1.17
   2-Oxoglutarate + N-Succinyl-LL-2,6-diaminoheptanedioate ⇌ L-glutamate + N-Succinyl-2-L-amino-6-oxoheptanedioate  (cytosol)
   Genes: ERR2221222.contigs.RAST.CDS.1679
   MetaNetX MNXR32377

5. 5-aminopentanoate:2-oxoglutarate aminotransferase, EC 2.6.1.48
   5-Aminopentanoate + 2-Oxoglutarate ⇌ L-glutamate + 5-Oxopentanoate  (cytosol)
   MetaNetX MNXR30727

6. glutarate-semialdehyde:NAD+ oxidoreductase, EC 1.2.1.20
   Water + Nicotinamide adenine dinucleotide + 5-Oxopentanoate ⇌ Glutarate + 2 proton + Nicotinamide adenine dinucleotide - reduced  (cytosol)
   MetaNetX MNXR4009

7. glutaryl-CoA synthetase, EC 6.2.1.6
   ATP + Coenzyme A + Glutarate → ADP + glutaryl-CoA(5-) + hydrogenphosphate  (cytosol)

8. L-2-Amino-6-oxopimelate conversion to 2,3,4,5-Tetrahydrodipicolinate (spontaneous)
   L-2-Amino-6-oxopimelate → Water + proton + 2,3,4,5-Tetrahydrodipicolinate  (cytosol)
   MetaNetX MNXR15641

9. succinyl-diaminopimelate desuccinylase, EC 3.5.1.18
   Water + N-Succinyl-LL-2,6-diaminoheptanedioate → LL-2,6-Diaminoheptanedioate + Succinate  (cytosol)
   Genes: ERR2221222.contigs.RAST.CDS.2153
   MetaNetX MNXR4792

10. diaminopimelate epimerase, EC 5.1.1.7
   LL-2,6-Diaminoheptanedioate ⇌ meso-2,6-Diaminoheptanedioate  (cytosol)
   Genes: ERR2221222.contigs.RAST.CDS.985
   MetaNetX MNXR1432

11. diaminopimelate decarboxylase, EC 4.1.1.20
   meso-2,6-Diaminoheptanedioate + proton → Carbon dioxide + L-lysine  (cytosol)
   Genes: ERR2221222.contigs.RAST.CDS.3187
   MetaNetX MNXR1430

12. Lysine 2,3-aminomutase (EC 5.4.3.2)
   L-lysine ⇌ (3S)-3,6-Diaminohexanoate  (cytosol)
   Genes: ERR2221222.contigs.RAST.CDS.2760
   MetaNetX MNXR3345

13. lysine decarboxylase, EC 4.1.1.18
   proton + L-lysine → 1,5-Diaminopentane + Carbon dioxide  (cytosol)
   Genes: ERR2221222.contigs.RAST.CDS.2746 or (ERR2221222.contigs.RAST.CDS.3840 or ERR2221222.contigs.RAST.CDS.3841)
   MetaNetX MNXR3346

14. Cadaverine aminotranferase
   1,5-Diaminopentane + 2-Oxoglutarate → L-glutamate + Water + proton + Piperideine  (cytosol)

15. Piperideine dehydrogenase, EC 1.5.1
   2 Water + Nicotinamide adenine dinucleotide + Piperideine → 5-Aminopentanoate + proton + Nicotinamide adenine dinucleotide - reduced  (cytosol)

Genes: ERR2221222.contigs.RAST.CDS.3187, ERR2221222.contigs.RAST.CDS.985, ERR2221222.contigs.RAST.CDS.2760, ERR2221222.contigs.RAST.CDS.2746, ERR2221222.contigs.RAST.CDS.3840, ERR2221222.contigs.RAST.CDS.3841, ERR2221222.contigs.RAST.CDS.2153, ERR2221222.contigs.RAST.CDS.1679, ERR2221222.contigs.RAST.CDS.3819

Subsystem: Lysine metabolism